Organism: Setaria italica
Source: MapMan bin assignment (PLAZA 5.0)

Mevalonate pathway (17):
Seita.2G343900, Seita.2G354500, Seita.2G257000, Seita.2G279400, Seita.9G564900, Seita.1G294900, Seita.2G344000, Seita.1G351000, Seita.7G280000, Seita.9G467300, Seita.5G074000, Seita.6G208200, Seita.6G234800, Seita.3G395300, Seita.3G273700, Seita.5G308600, Seita.3G241900

Methylerythritol phosphate (MEP) pathway (13):
Seita.1G223900, Seita.1G272600, Seita.2G068200, Seita.2G408100, Seita.3G008600, Seita.3G245500, Seita.3G402400, Seita.4G031100, Seita.5G071800, Seita.5G351100, Seita.5G407200, Seita.9G105500, Seita.9G105600

Isoprenyl diphosphate biosynthesis (6):
Seita.1G266500, Seita.2G368100, Seita.3G022700, Seita.3G161600, Seita.5G062900, Seita.5G286400

Terpene biosynthesis (49):
Seita.1G091300, Seita.1G091400, Seita.1G091600, Seita.1G091700, Seita.1G108500, Seita.1G108600, Seita.1G151900, Seita.1G152000, Seita.1G203500, Seita.2G064700, Seita.2G064800, Seita.2G144400, Seita.2G154600, Seita.2G329000, Seita.3G067100, Seita.3G067200, Seita.3G100000, Seita.3G313700, Seita.4G158900, Seita.4G159000, Seita.4G270100, Seita.4G270200, Seita.5G160700, Seita.5G329300, Seita.6G022900,
Seita.6G048400, Seita.6G048500, Seita.6G048800, Seita.6G048900, Seita.6G066400, Seita.6G068100, Seita.6G068300, Seita.6G068400, Seita.6G070100, Seita.6G088000, Seita.7G013300, Seita.7G042300, Seita.7G138400, Seita.7G145900, Seita.7G146000, Seita.7G233500, Seita.7G275700, Seita.8G155600, Seita.8G192000, Seita.8G232200, Seita.9G405200, Seita.9G405300, Seita.9G405400, Seita.9G448900

Cycloartenol biosynthesis (5):
Seita.9G482100 Seita.1G091700 Seita.7G138400 Seita.9G047500 Seita.2G064800

Carotenoid biosynthesis (23):
Seita.9G559200, Seita.4G062800, Seita.1G367300, Seita.2G303000, Seita.9G204500, Seita.2G077800, Seita.3G397800, Seita.9G515900, Seita.3G304800, Seita.2G174500, Seita.1G070400, Seita.5G258300, Seita.7G067200, Seita.9G336100, Seita.3G408300, Seita.4G288600, Seita.7G116800, Seita.5G087500, Seita.1G055200, Seita.1G288400, Seita.8G158400, Seita.7G209000, Seita.7G116400

MapMan bin: Secondary metabolism > terpenoids
Identifier: 9.1
Parent bin: Secondary metabolism
Child terms with annotated genes: Secondary metabolism > terpenoids > mevalonate pathway (17); Secondary metabolism > terpenoids > methylerythritol phosphate (MEP) pathway (13); Secondary metabolism > terpenoids > isoprenyl diphosphate biosynthesis (6); Secondary metabolism > terpenoids > terpene biosynthesis (49); Secondary metabolism > terpenoids > cycloartenol biosynthesis (5); Secondary metabolism > terpenoids > carotenoid biosynthesis (23)
